DTDP-L-rhamnose biosynthesis in Tolumonas osonensis

Class: Carbohydrate biosynthesis. Proteins placed by automatic annotation (unreviewed entries).

Member: dTDP-4-dehydrorhamnose 3,5-epimerase (EC 5.1.3.13). Genes: HNR75_001978 (A0A841GAG5)
  dTDP-4-dehydro-6-deoxy-alpha-D-glucose = dTDP-4-dehydro-beta-L-rhamnose [RHEA:16969]
Member: dTDP-4-dehydrorhamnose reductase (EC 1.1.1.133). Genes: HNR75_001976 (A0A841GH96)
  dTDP-beta-L-rhamnose + NADP(+) = dTDP-4-dehydro-beta-L-rhamnose + NADPH + H(+) [RHEA:21796]
